Dioxin degradation - Bradyrhizobium oligotrophicum
KEGG pathway aol00621
Organism: Bradyrhizobium oligotrophicum (Prokaryotes > Bacteria > Alphaproteobacteria > Bradyrhizobium)
Projected from a reference pathway through KEGG orthologs, so not all of it need apply to this organism.
Class: Metabolism > Xenobiotics biodegradation and metabolism

Reactions:
  2-Hydroxy-2,4-pentadienoate => 4-Hydroxy-2-oxopentanoate. 2-Hydroxy-2,4-pentadienoate + H2O <=> 4-Hydroxy-2-oxopentanoate (R02601, EC 4.2.1.80). Catalysed by 2-keto-4-pentenoate hydratase: S58_26430, S58_01970.
  2-Hydroxymuconate <=> gamma-Oxalocrotonate (R03966, EC 5.3.2.6). Catalysed by 4-oxalocrotonate tautomerase: S58_17450, S58_31320, S58_62100.
